Organism: Pseudomonas anguilliseptica. Proteins placed by automatic annotation (unreviewed entries).

Sub-pathway: succinate from succinyl-CoA (ligase route)
Step 1 of 1: succinate--CoA ligase (ADP-forming) (EC 6.2.1.5); succinate--CoA ligase (GDP-forming) (EC 6.2.1.4). Genes: sucC (SAMN05421553_3956, A0A1H5FSR7), sucD (SAMN05421553_3957, A0A1H5FSV8)
  succinate + ATP + CoA = succinyl-CoA + ADP + phosphate [RHEA:17661]
  GTP + succinate + CoA = succinyl-CoA + GDP + phosphate [RHEA:22120]

Sub-pathway: fumarate from succinate (eukaryal route)
Step 1 of 1: succinate dehydrogenase (EC 1.3.5.1). Genes: SAMN05421553_3949 (A0A1H5FS06)
  a quinone + succinate = fumarate + a quinol [RHEA:40523]

Sub-pathway: (S)-malate from fumarate
Step 1 of 1: fumarate hydratase (EC 4.2.1.2). Genes: fumC (SAMN05421553_4094, A0A1H5GAB3)
  (S)-malate = fumarate + H2O [RHEA:12460]

Sub-pathway: oxaloacetate from (S)-malate (quinone route)
Step 1 of 1: malate dehydrogenase (quinone) (EC 1.1.5.4). Genes: mqo (SAMN05421553_0360, A0A1H4PXA8)
  (S)-malate + a quinone = a quinol + oxaloacetate [RHEA:46012]

Sub-pathway: isocitrate from oxaloacetate
Step 1 of 2: citrate synthase (unknown stereospecificity) (EC 2.3.3.16); citrate (Si)-synthase (EC 2.3.3.1). Genes: SAMN05421553_3946 (A0A1H5FRK6)
  oxaloacetate + acetyl-CoA + H2O = citrate + CoA + H(+) [RHEA:16845]
Step 1 of 2: citrate synthase (unknown stereospecificity) (EC 2.3.3.16); citrate (Si)-synthase (EC 2.3.3.1); 2-methylcitrate synthase (EC 2.3.3.5). Genes: SAMN05421553_4349 (A0A1H5H9A2)
  oxaloacetate + acetyl-CoA + H2O = citrate + CoA + H(+) [RHEA:16845]
  propanoyl-CoA + oxaloacetate + H2O = (2S,3S)-2-methylcitrate + CoA + H(+) [RHEA:23780]
Step 2 of 2: aconitate hydratase (EC 4.2.1.3); 2-methylisocitrate dehydratase (EC 4.2.1.99). Genes: SAMN05421553_4319 (A0A1H5H4Z7)
  citrate = D-threo-isocitrate [RHEA:10336]
  (2S,3R)-3-hydroxybutane-1,2,3-tricarboxylate = 2-methyl-cis-aconitate + H2O [RHEA:17941]

Not placed at a step:
Other members. Genes: SAMN05421553_3948 (A0A1H5FS22)

Pathway: tricarboxylic acid cycle (carbohydrate metabolism) in Pseudomonas anguilliseptica.
